Organism: Catharanthus roseus
Source: CroseusCyc enzyme list, placed on PMN pathways by enzyme name (computationally predicted pathway/genome database)

Reactions in order:
1. 2 (2E,6E)-farnesyl diphosphate + NAD(P)H + H+ <=> squalene + 2 diphosphate + NAD(P)+ (EC 2.5.1.21)
   enzyme: squalene synthase, encoded by CRO_127536, CRO_127537
2. squalene + dioxygen + a reduced [NADPH-hemoprotein reductase] => (3S)-2,3-epoxy-2,3-dihydrosqualene + H2O + an oxidized [NADPH-hemoprotein reductase] (EC 1.14.14.17)
   enzyme: squalene,NADPH:oxygen oxidoreductase (2,3-epoxidizing), encoded by CRO_127921, CRO_129168, CRO_129949
3. (3S)-2,3-epoxy-2,3-dihydrosqualene => cycloartenol (EC 5.4.99.8)
   enzyme: cycloartenol synthase, encoded by CRO_133937, CRO_133940, CRO_133944, CRO_133946
4. S-adenosyl-L-methionine + cycloartenol => H+ + S-adenosyl-L-homocysteine + 24-methylenecycloartanol (EC 2.1.1.41)
   no enzyme is linked to this step in the database
5. 24-methylenecycloartanol + NADH + dioxygen + H+ => 4α-hydroxymethyl,4β,14α-dimethyl-9β,19-cyclo-5α-ergost-24(24^1)-en-3β-ol + NAD+ + H2O (EC 1.14.13)
   no enzyme is linked to this step in the database
6. 4α-hydroxymethyl,4β,14α-dimethyl-9β,19-cyclo-5α-ergost-24(24^1)-en-3β-ol + NADH + dioxygen + H+ => 4α-formyl,4β,14α-dimethyl-9β,19-cyclo-5α-ergost-24(24^1)-en-3β-ol + NAD+ + 2 H2O (EC 1.14.13)
   no enzyme is linked to this step in the database
7. 4α-formyl,4β,14α-dimethyl-9β,19-cyclo-5α-ergost-24(24^1)-en-3β-ol + NADH + dioxygen => 4α-carboxy-4β,14α-dimethyl-9β,19-cyclo-5α-ergost-24(24^1)-en-3β-ol + NAD+ + H2O (EC 1.14.13)
   no enzyme is linked to this step in the database
8. 4α-carboxy-4β,14α-dimethyl-9β,19-cyclo-5α-ergost-24(24^1)-en-3β-ol + NAD+ => cycloeucalenone + NADH + CO2 (EC 1.1.1.eh)
   no enzyme is linked to this step in the database
9. cycloeucalenone + NADPH + H+ => cycloeucalenol + NADP+ (EC 1.1.1.270)
   no enzyme is linked to this step in the database
10. cycloeucalenol => obtusifoliol (EC 5.5.1.9)
   enzyme: cycloeucalenol isomerase, encoded by CRO_135904
11. obtusifoliol + 3 dioxygen + 3 reduced [NADPH-hemoprotein reductase] => 4α-methyl-5α-ergosta-8,14,24(28)-trien-3β-ol + formate + 4 H2O + 3 oxidized [NADPH-hemoprotein reductase] + H+ (EC 1.14.14.154)
   no enzyme is linked to this step in the database
12. 4α-methyl-5α-ergosta-8,14,24(28)-trien-3β-ol + NADPH + H+ => 4α-methyl-5α-ergosta-8,24-dien-3β-ol + NADP+ (EC 1.3.1.70)
   no enzyme is linked to this step in the database
13. 4α-methyl-5α-ergosta-8,24-dien-3β-ol => 24-methylenelophenol (EC 5.3.3.5)
   no enzyme is linked to this step in the database
14. S-adenosyl-L-methionine + 24-methylenelophenol => H+ + 24-ethylidenelophenol + S-adenosyl-L-homocysteine (EC 2.1.1.143)
   enzyme: sterol 24C methyltransferase, encoded by CRO_103661, CRO_103662, CRO_103663, CRO_105023, CRO_121706
15. 24-ethylidenelophenol + NADH + dioxygen + H+ => 4α-hydroxymethyl-stigmasta-7,24(24^1)-dien-3β-ol + NAD+ + H2O (EC 1.14.13)
   no enzyme is linked to this step in the database
16. 4α-hydroxymethyl-stigmasta-7,24(24^1)-dien-3β-ol + NADH + dioxygen + H+ => 4α-formyl-stigmasta-7,24(24^1)-dien-3β-ol + NAD+ + 2 H2O (EC 1.14.13)
   no enzyme is linked to this step in the database
17. 4α-formyl-stigmasta-7,24(24^1)-dien-3β-ol + NADH + dioxygen => 4α-carboxy-stigmasta-7,24(24^1)-dien-3β-ol + NAD+ + H2O (EC 1.14.13)
   no enzyme is linked to this step in the database
18. 4α-carboxy-stigmasta-7,24(24^1)-dien-3β-ol + NAD+ => avenastenone + NADH + CO2 (EC 1.1.1.eh)
   no enzyme is linked to this step in the database
19. avenastenone + NADPH + H+ => avenasterol + NADP+ (EC 1.1.1.270)
   no enzyme is linked to this step in the database
20. avenasterol + 2 ferrocytochrome b5 + dioxygen + 2 H+ => 5-dehydroavenasterol + 2 ferricytochrome b5 + 2 H2O (EC 1.14.19.20)
   no enzyme is linked to this step in the database
21. 5-dehydroavenasterol + NADPH + H+ => isofucosterol + NADP+ (EC 1.3.1.21)
   no enzyme is linked to this step in the database
22. isofucosterol => Δ24-25-sitosterol
   no enzyme is linked to this step in the database
23. Δ24-25-sitosterol + H+ + NADPH => sitosterol + NADP+
   no enzyme is linked to this step in the database
24. sitosterol + a reduced [NADPH-hemoprotein reductase] + dioxygen => stigmasterol + an oxidized [NADPH-hemoprotein reductase] + 2 H2O (EC 1.14.19.41)
   enzyme: C-22 sterol desaturase, encoded by CRO_114848
25. 24-methylenelophenol + dioxygen + NADH + H+ => 4α-hydroxymethyl-ergosta-7,24(24^1)-dien-3β-ol + NAD+ + H2O (EC 1.14.13)
   no enzyme is linked to this step in the database
   follows step 13
26. 4α-hydroxymethyl-ergosta-7,24(24^1)-dien-3β-ol + dioxygen + NADH + H+ => 4α-formyl-ergosta-7,24(24^1)-dien-3β-ol + NAD+ + 2 H2O (EC 1.14.13)
   no enzyme is linked to this step in the database
27. 4α-formyl-ergosta-7,24(24^1)-dien-3β-ol + dioxygen + NADH => 4α-carboxy-ergosta-7,24(24^1)-dien-3β-ol + NAD+ + H2O (EC 1.14.13)
   no enzyme is linked to this step in the database
28. 4α-carboxy-ergosta-7,24(24^1)-dien-3β-ol + NAD+ => episterone + NADH + CO2 (EC 1.1.1.eh)
   no enzyme is linked to this step in the database
29. episterone + NADPH + H+ => episterol + NADP+ (EC 1.1.1)
   no enzyme is linked to this step in the database
30. episterol + dioxygen + 2 ferrocytochrome b5 + 2 H+ => ergosta-5,7,24(28)-trien-3β-ol + 2 H2O + 2 ferricytochrome b5 (EC 1.14.19.20)
   enzyme: epi-sterol-desaturase, encoded by CRO_121437
31. ergosta-5,7,24(28)-trien-3β-ol + NADPH + H+ => 24-methylenecholesterol + NADP+ (EC 1.3.1.21)
   no enzyme is linked to this step in the database
32. 24-methylenecholesterol => 24-methyldesmosterol
   no enzyme is linked to this step in the database
33. 24-methyldesmosterol + a reduced two electron carrier => 24-epi-campesterol + an oxidized electron carrier (EC 1.3)
   no enzyme is linked to this step in the database
34. 24-epi-campesterol + NADPH + H+ + dioxygen => brassicasterol + NADP+ + 2 H2O (EC 1.14.19.41)
   no enzyme is linked to this step in the database
35. H+ + 24-methyldesmosterol + NADPH => campesterol + NADP+ (EC 1.3)
   no enzyme is linked to this step in the database
   follows step 32
36. campesterol + NADP+ => H+ + crinosterol + NADPH (EC 1.3.1)
   no enzyme is linked to this step in the database

Genes (17): CRO_127536, CRO_127537, CRO_127921, CRO_129168, CRO_129949, CRO_133937, CRO_133940, CRO_133944, CRO_133946, CRO_135904, CRO_103661, CRO_103662, CRO_103663, CRO_105023, CRO_121706, CRO_114848, CRO_121437

Pathway name: phytosterol biosynthesis (plants)

Identifier: PWY-2541
Pathway class: Triterpenoid Biosynthesis; Sterol Biosynthesis
Sub-pathways: epoxysqualene biosynthesis
Linked pathways: (2E,6E)-farnesyl diphosphate -> trans, trans-farnesyl diphosphate biosynthesis; campesterol -> brassinosteroid biosynthesis II -> brassinosteroid biosynthesis I
Evidence in the reference record: experimental
References: PMID 15377227, 9927639, 15078327, 10356290, 12215500, 11319028, 12100483

Summary (from the reference record of this pathway):
General Background Sterols are isoprenoid-derived molecules that have essential functions in eukaryotes in general, and in higher plants in particular. In vertebrates cholesterol is by far the major sterol, whereas a mixture of various sterols is present in higher plants: sitosterol (usually predominant), stigmasterol, campesterol, isofucosterol, brassicasterol and cholesterol. Sterols are present in three forms: free sterols (the major form with a free 3β-hydroxyl), steryl esters and steryl glucosides. Free sterols are integral components of the membrane lipid bilayer and thus interact with some molecular species of phosphoglycero(sphingo) lipids. The extent of this interaction plays a functional role in the regulation of membrane fluidity and permeability. Sterols have also been shown to play important roles in embryonic development of vertebrates and the formation of membrane microdomains (rafts), which may constitute signaling centers for multiple pathways [PMID 11278759]. Finally, sterols are precursors of compounds with a high physiological activity such as brassinosteroids, an important class of plant hormones involved in growth and development [PMID 8602526], ecdysteroids in invertebrates [PMID 7791536] and plants, and antheridiol and oogoniols, sexual pheromones of aquatic fungi belonging to the saprolegniale class [PMID 1913877]. In plants: The sterol biosynthesis pathway is essentially linear until reaching 24-methylene lophenol, with a bifurcation downstream of this compound that results in two main pathways leading to 24-methyl- and 24-ethyl-sterols. The simplicity of this pathway is essentially due to i) the relatively high substrate specificity of most enzymes from the postsqualene segment of the biosynthetic chain and ii) to the channeling of substrates/products through microdomains of the endoplasmic reticulum [PMID 15377227]. A number of minor sterols have been detected suggesting that in addition to the main sterol biosynthesis pathway depicted here a number of side pathways exist. Those compounds remain largely undetected until sterol biosynthesis inhibitors are used or genes encoding various enzymes of the biosynthesis pathways are mutated. Our knowledge of the sterol biosynthesis pathway in plants results largely from the study of Arabidopsis thaliana mutants and through detecting the accumulated intermediates and/or functional complementation of the mutant phenotypes with wild type genes. Key Notes on the Enzymes: i) Of the many enzymes involved in the sterol biosynthesis pathway, very few have been purified to homogeneity. Nonetheless many genes encoding those proteins have been cloned in Arabidopsis and have been expressed in heterologous systems where the substrate specificity of the corresponding enzymes has been assessed (see individual comments on particular enzymes). ii) One of the major rate-limiting steps of this pathway is the C-24 methylation of cycloartenol catalyzed by sterol methyltransferases 1 (SMT1). iii) The obtusifoliol 14α-demethylase OBT14DM (CYP51) from Zea mays (corn) has been described as a major potential herbicide target.
